A KEGG organism pathway
Organism: Hankyongella ginsenosidimutans (Prokaryotes > Bacteria > Alphaproteobacteria > Hankyongella)
Derived from the reference map by orthology, which does not show that the pathway is active here.
Only part of this genome's gene assignments is listed here.

[Genes]
  rplK (E6W36_07650): large subunit ribosomal protein L11 [K02867]
  E6W36_12480: 50S ribosomal protein L18 [K02881]
  rplB (E6W36_12415): large subunit ribosomal protein L2 [K02886]
  rplT (E6W36_03950): large subunit ribosomal protein L20 [K02887]
  rpmD (E6W36_12490): large subunit ribosomal protein L30 [K02907]
  rpmI (E6W36_03955): large subunit ribosomal protein L35 [K02916]
  rpsJ (E6W36_12395): small subunit ribosomal protein S10 [K02946]
  rpsK (E6W36_12515): small subunit ribosomal protein S11 [K02948]
  rpsM (E6W36_12510): small subunit ribosomal protein S13 [K02952]
  rpsN (E6W36_12465): small subunit ribosomal protein S14 [K02954]
  rpsO (E6W36_02610): small subunit ribosomal protein S15 [K02956]
  rpsQ (E6W36_12445): small subunit ribosomal protein S17 [K02961]
  rpsR (E6W36_08125): small subunit ribosomal protein S18 [K02963]
  rpsG (E6W36_12380): small subunit ribosomal protein S7 [K02992]
  rpsI (E6W36_09860): small subunit ribosomal protein S9 [K02996]

This pathway is Ribosome - Hankyongella ginsenosidimutans.
KEGG pathway hgn03010
Class: Genetic Information Processing > Translation
